Rhodobacterales bacterium HKCCA1288
===================================

Carbohydrate-active enzymes of this genome, by CAZy family (locus or protein name [GenBank protein]).
Taxonomy ID: 1948890
Lineage: cellular organisms; Bacteria; Pseudomonadati; Pseudomonadota; Alphaproteobacteria; Rhodobacterales; unclassified Rhodobacterales
Glycoside Hydrolases (GH) in 13 proteins; GlycosylTransferases (GT) in 38 proteins; Carbohydrate Esterases (CE) in 3 proteins; Carbohydrate-Binding Modules (CBM) in 2 proteins

GH1 (1): I3V23_03255 [QPI86016.1]
GH3 (1): I3V23_02375 [QPI85858.1]
GH13 (1): I3V23_03230 [QPI86011.1]
GH23 (4): I3V23_11430 [QPI85159.1]; I3V23_10065 [QPI86787.1]; I3V23_03495 [QPI86668.1]; I3V23_11380 [QPI85150.1]
GH102 (1): I3V23_09345 [QPI84790.1]
GH103 (2): I3V23_08520 [QPI86762.1]; I3V23_06670 [QPI84312.1]
GH108 (1): I3V23_02335 [QPI85851.1]
GH188 (1): I3V23_12770 [QPI85393.1]
GHnc (1): I3V23_08045 [QPI84556.1]
GT2 (4): I3V23_04155 [QPI86681.1]; I3V23_08590 [QPI86764.1]; I3V23_00265 [QPI85495.1]; I3V23_09215 [QPI84764.1]
GT4 (11): I3V23_00605 [QPI85558.1]; I3V23_08495 [QPI84633.1]; I3V23_04175 [QPI86179.1]; I3V23_04165 [QPI86178.1]; I3V23_00325 [QPI85505.1]; I3V23_07105 [QPI84395.1]; I3V23_09205 [QPI84762.1]; I3V23_12895 [QPI85415.1]; I3V23_09955 [QPI86785.1]; I3V23_00600 [QPI85557.1]; I3V23_04105 [QPI86168.1]
GT11 (1): I3V23_04110 [QPI86169.1]
GT14 (2): I3V23_09195 [QPI84760.1]; I3V23_03955 [QPI86143.1]
GT19 (1): I3V23_01865 (LpxB) [QPI85771.1]
GT25 (4): I3V23_00595 [QPI85556.1]; I3V23_00610 [QPI85559.1]; I3V23_01885 [QPI85775.1]; I3V23_00590 [QPI85555.1]
GT26 (1): I3V23_12915 [QPI85419.1]
GT28 (1): I3V23_00055 [QPI85461.1]
GT30 (1): I3V23_08190 [QPI84579.1]
GT51 (3): I3V23_08860 (MtgA) [QPI84696.1]; I3V23_09770 [QPI84864.1]; I3V23_01085 [QPI86620.1]
GT107+GT107 (1): I3V23_11800 [QPI85222.1]
GT119 (2): I3V23_06810 (RodA) [QPI84338.1]; I3V23_00050 [QPI85460.1]
GTnc (6): I3V23_09200 [QPI84761.1]; I3V23_01265 [QPI85673.1]; I3V23_05550 [QPI86706.1]; I3V23_12900 [QPI85416.1]; I3V23_05560 [QPI86428.1]; I3V23_04180 [QPI86180.1]
CE4 (1): I3V23_01505 (PuuE) [QPI85710.1]
CE9 (1): I3V23_00735 (NagA) [QPI85582.1]
CE11 (1): I3V23_00095 [QPI86601.1]
CBM50 (1): I3V23_02305 [QPI85845.1]
CBM50+CBM50 (1): I3V23_05770 [QPI86467.1]